LPS core biosynthesis in Lacunisphaera limnophila

Class: Bacterial outer membrane biogenesis. Proteins placed by automatic annotation (unreviewed entries).

Member: lipid IVA 3-deoxy-D-manno-octulosonic acid transferase (EC 2.4.99.12). Genes: waaA (Verru16b_02297, A0A1D8AWF2)
  lipid IVA (E. coli) + CMP-3-deoxy-beta-D-manno-octulosonate = alpha-Kdo-(2->6)-lipid IVA (E. coli) + CMP + H(+) [RHEA:28066]
Member: 3-deoxy-D-manno-octulosonic acid kinase (EC 2.7.1.166). Genes: kdkA (Verru16b_01924, A0A1D8AVG9)
  an alpha-Kdo-(2->6)-lipid IVA + ATP = a 4-O-phospho-alpha-Kdo-(2->6)-lipid IVA + ADP + H(+) [RHEA:74271]
